Methylglyoxal Metabolism in Desulfovibrio bizertensis DSM 18034
Subsystem of EMBL GEMs Desulfovibrio bizertensis DSM 18034, a genome-scale metabolic model of Desulfovibrio bizertensis DSM 18034. It holds 4 reactions and 3 genes.
The model file names no subsystems; reactions are grouped by the subsystem or pathway that their identifiers have in BiGG, VMH, KEGG or MetaCyc, so a group may be only a fragment of its pathway.

1. Lacaldehyde reductase (R-propane-1,2-diol forming), EC 1.1.1.77
   H+ + D-Lactaldehyde + Nicotinamide adenine dinucleotide - reduced <=> (R)-Propane-1,2-diol + Nicotinamide adenine dinucleotide  (cytosol)
   Genes: WP_078684431.1

2. Methylglyoxal synthase, EC 4.2.3.3
   Dihydroxyacetone phosphate => Methylglyoxal + Phosphate  (cytosol)
   Genes: none (spontaneous)

3. Lactoylglutathione lyase, EC 4.4.1.5
   Reduced glutathione + Methylglyoxal => (R)-S-Lactoylglutathione  (cytosol)
   Genes: WP_078685768.1

4. Hydroxyacylglutathione hydrolase, EC 3.1.2.6
   H2O + (R)-S-Lactoylglutathione => Reduced glutathione + H+ + D-Lactate  (cytosol)
   Genes: WP_078685502.1

Genes: WP_078685502.1, WP_078684431.1, WP_078685768.1